712710.42 (emmamglass/ProbioticsAndWomensHealth): Chlorocyclohexane and chlorobenzene degradation
Organism: Tannerella serpentiformis
6 reactions and 4 genes.
The model file names no subsystems; reactions are grouped by the subsystem or pathway that their identifiers have in BiGG, VMH, KEGG or MetaCyc, so a group may be only a fragment of its pathway.
Gene identifiers with a prefix, such as lgl:AO203_08880, appear to be sequence matches in KEGG and can belong to other species.

1. 4-carboxymethylenebut-2-en-4-olide lactonohydrolase, EC 3.1.1.45
   trans-4-Carboxymethylenebut-2-en-4-olide + H2O ⇌ Maleylacetate + H+  (cytosol)
   Genes: lgl:AO203_08880 or thc:TCCBUS3UF1_17280 or llu:AKJ09_01258

2. 4-Carboxymethylenebut-2-en-4-olide lactonohydrolase, EC 3.1.1.45
   4-Carboxymethylenebut-2-en-4-olide + H2O ⇌ H+ + Maleylacetate  (cytosol)
   Genes: lgl:AO203_08880 or thc:TCCBUS3UF1_17280 or llu:AKJ09_01258

3. 4-carboxymethylenebut-2-en-4-olide lactonohydrolase, EC 3.1.1.45
   2,5-Dichloro-carboxymethylenebut-2-en-4-olide + H2O → 2,5-Dichloro-4-oxohex-2-enedioate + H+  (cytosol)
   Genes: lgl:AO203_08880 or thc:TCCBUS3UF1_17280 or llu:AKJ09_01258

4. 2,3,5-trichlorodienelactone lactonohydrolase, EC 3.1.1.45
   2,3,5-Trichlorodienelactone + H2O → 2,3,5-Trichloromaleylacetate + H+  (cytosol)
   Genes: lgl:AO203_08880 or thc:TCCBUS3UF1_17280 or llu:AKJ09_01258

5. Protoanemonin lactonohydrolase, EC 3.1.1.45
   Protoanemonin + H2O ⇌ cis-Acetylacrylate + H+  (cytosol)
   Genes: lgl:AO203_08880 or thc:TCCBUS3UF1_17280 or llu:AKJ09_01258

6. Chloroacetic acid halidohydrolase, EC 3.8.1.2, 3.8.1.3
   Chloroacetic acid + H2O ⇌ Cl- + H+ + Glycolate  (cytosol)
   Genes: dys:G7050_01110

Genes: lgl:AO203_08880, thc:TCCBUS3UF1_17280, llu:AKJ09_01258, dys:G7050_01110